L-lysine degradation via saccharopine pathway in Roseovarius nubinhibens ISM

Class: Amino-acid degradation. Proteins placed by automatic annotation (unreviewed entries).

Sub-pathway: glutaryl-CoA from L-lysine
Step 6 of 6: dihydrolipoyllysine-residue succinyltransferase (EC 2.3.1.61). Genes: ISM_05075 (A3SJV7)
  N(6)-[(R)-dihydrolipoyl]-L-lysyl-[protein] + succinyl-CoA = N(6)-[(R)-S(8)-succinyldihydrolipoyl]-L-lysyl-[protein] + CoA [RHEA:15213]
